# Chromatin organisation > histone chaperone activities > CAF1 histone chaperone complex

Organism: Chondrus crispus
Source: MapMan bin assignment (Mercator4 X4, Ensembl Plants 39)

Chromatin organisation > histone chaperone activities > CAF1 histone chaperone complex > CAF1a/FAS1 component (1):
CHC_T00007878001

Chromatin organisation > histone chaperone activities > CAF1 histone chaperone complex > CAF1b/FAS2 component (1):
CHC_T00010128001

Chromatin organisation > histone chaperone activities > CAF1 histone chaperone complex > CAF1c/MSI component (2):
CHC_T00005968001, CHC_T00009311001

Identifier: 12.2.1
Parent bin: Chromatin organisation > histone chaperone activities
Child terms with annotated genes: Chromatin organisation > histone chaperone activities > CAF1 histone chaperone complex > CAF1a/FAS1 component (1); Chromatin organisation > histone chaperone activities > CAF1 histone chaperone complex > CAF1b/FAS2 component (1); Chromatin organisation > histone chaperone activities > CAF1 histone chaperone complex > CAF1c/MSI component (2)
